Carbohydrate-active enzymes of one genome, by CAZy family (locus or protein name [GenBank protein]).
Glycoside Hydrolases (GH) in 54 proteins; GlycosylTransferases (GT) in 75 proteins; Carbohydrate Esterases (CE) in 12 proteins; Auxiliary Activitys (AA) in 1 proteins; Carbohydrate-Binding Modules (CBM) in 6 proteins

GH1 (4): CEQ30_09620 [ASF07574.1]; CEQ30_35200 [ASF11721.1]; CEQ30_22230 [AVL26405.1]; CEQ30_30100 [AVL26477.1]
GH3 (2): CEQ30_27815 [ASF13283.1]; CEQ30_30985 [ASF11030.1]
GH4 (1): CEQ30_14825 [ASF08425.1]
GH5 (2): CEQ30_05915 [ASF06950.1]; CEQ30_13325 [ASF08174.1]
GH13 (3): CEQ30_23045 [ASF09767.1]; CEQ30_20590 [ASF09360.1]; CEQ30_17075 (TreY) [ASF08797.1]
GH15 (1): CEQ30_19765 [ASF09232.1]
GH18 (1): CEQ30_10375 [ASF07700.1]
GH18+CBM16 (1): CEQ30_01245 [AVL26231.1]
GH20 (3): CEQ30_34060 (fragment) [ASF11536.1]; CEQ30_05820 [ASF06935.1]; CEQ30_22085 [AVL26403.1]
GH23 (1): CEQ30_02610 [ASF06412.1]
GH25 (2): CEQ30_19475 [ASF09181.1]; CEQ30_30580 [ASF10969.1]
GH31 (1): CEQ30_01255 [ASF12651.1]
GH38 (1): CEQ30_21860 [ASF13150.1]
GH43 (1): CEQ30_22240 [ASF13155.1]
GH57 (1): CEQ30_39565 [ASF12446.1]
GH63 (1): CEQ30_30585 [ASF13363.1]
GH65 (1): CEQ30_07990 [ASF07303.1]
GH65+CBM32 (1): CEQ30_39075 [ASF12362.1]
GH73 (1): CEQ30_08115 [ASF07321.1]
GH76 (2): CEQ30_31495 [ASF13383.1]; CEQ30_07525 [ASF07227.1]
GH92 (1): CEQ30_05770 [AVL26270.1]
GH172 (1): CEQ30_12110 [ASF07979.1]
GH183 (4): CEQ30_29600 [ASF10807.1]; CEQ30_31075 [ASF11048.1]; CEQ30_02060 [ASF06318.1]; CEQ30_23785 (fragment) [ASF09878.1]
GHnc (15): CEQ30_13015 [ASF08130.1]; CEQ30_25925 [ASF13236.1]; CEQ30_22175 [ASF09619.1]; CEQ30_37225 [ASF12056.1]; CEQ30_36095 [ASF11873.1]; CEQ30_34845 [ASF11662.1]; CEQ30_14535 [ASF08373.1]; CEQ30_39090 [ASF12364.1]; CEQ30_21505 [ASF09511.1]; CEQ30_33415 [ASF11426.1]; CEQ30_22090 [ASF09603.1]; CEQ30_36100 [AVL26524.1]; CEQ30_35820 [ASF13485.1]; CEQ30_02040 [ASF12679.1]; CEQ30_34145 [ASF11552.1]
GT1 (12): CEQ30_13970 [ASF08275.1]; CEQ30_13320 [ASF08173.1]; CEQ30_07380 [ASF12797.1]; CEQ30_32420 [ASF11267.1]; CEQ30_14170 [ASF08309.1]; CEQ30_21955 [ASF09582.1]; CEQ30_01035 [ASF12641.1]; CEQ30_39385 [ASF12415.1]; CEQ30_14305 [ASF08332.1]; CEQ30_09530 [ASF07558.1]; CEQ30_14270 [ASF08326.1]; CEQ30_14175 [AVL26343.1]
GT2 (19): CEQ30_28605 [ASF10655.1]; CEQ30_26070 (fragment) [ASF10261.1]; CEQ30_14545 [ASF08375.1]; CEQ30_28795 [ASF10683.1]; CEQ30_31780 [ASF13394.1]; CEQ30_31545 [ASF13387.1]; CEQ30_28560 [ASF13305.1]; CEQ30_17445 [ASF08858.1]; CEQ30_14380 [ASF08345.1]; CEQ30_23825 [ASF09885.1]; CEQ30_33575 (MftF) [ASF11452.1]; CEQ30_28595 [ASF13306.1]; CEQ30_15195 [ASF12980.1]; CEQ30_17160 (fragment) [ASF08811.1]; CEQ30_36565 [ASF11945.1]; CEQ30_11780 [ASF07932.1]; CEQ30_40265 (fragment) [ASF12557.1]; CEQ30_15655 [ASF08563.1]; CEQ30_17155 [ASF08810.2]
GT4 (20): CEQ30_13825 [ASF08250.1]; CEQ30_14375 [ASF08344.1]; CEQ30_17635 [ASF08888.1]; CEQ30_17145 [ASF08808.1]; CEQ30_36065 [ASF13489.1]; CEQ30_17900 [ASF08933.1]; CEQ30_32720 (MshA) [ASF11320.1]; CEQ30_02250 [ASF06355.1]; CEQ30_20040 [ASF09272.1]; CEQ30_05525 [ASF06883.1]; CEQ30_33090 [ASF13423.1]; CEQ30_11800 [ASF07936.1]; CEQ30_39560 [ASF12445.1]; CEQ30_11850 [ASF07945.1]; CEQ30_34550 [ASF11614.1]; CEQ30_11805 [ASF07937.1]; CEQ30_30930 [ASF11025.1]; CEQ30_04200 [ASF06672.1]; CEQ30_14330 [ASF08337.1]; CEQ30_14370 [AVL26345.1]
GT9 (2): CEQ30_04935 [ASF06783.1]; CEQ30_05515 [ASF06881.1]
GT20 (1): CEQ30_26525 [ASF10337.1]
GT28 (1): CEQ30_17365 (MurG) [ASF08846.1]
GT35 (1): CEQ30_23025 [ASF09763.1]
GT39 (2): CEQ30_09340 [ASF12838.1]; CEQ30_34575 [ASF13457.1]
GT51 (3): CEQ30_30390 [ASF10939.1]; CEQ30_30420 [ASF10944.1]; CEQ30_27695 [ASF10520.1]
GT53 (3): CEQ30_17280 [ASF08832.1]; CEQ30_28715 [ASF10673.1]; CEQ30_28705 [ASF13310.1]
GT81 (1): CEQ30_35970 [ASF11851.1]
GT85 (1): CEQ30_28695 [ASF13309.1]
GT87 (6): CEQ30_13915 [ASF08265.1]; CEQ30_05695 [ASF06913.1]; CEQ30_15120 [ASF08474.1]; CEQ30_09695 (fragment) [ASF07588.1]; CEQ30_26360 [ASF10309.1]; CEQ30_35835 [ASF13486.1]
GT89 (1): CEQ30_28780 [ASF13315.1]
GT119 (2): CEQ30_17370 (FtsW) [ASF13031.1]; CEQ30_29340 [ASF10764.1]
CE1 (6): CEQ30_28755 [ASF13313.1]; CEQ30_28775 [ASF10681.1]; CEQ30_28770 [ASF10680.1]; CEQ30_28765 [ASF13314.1]; CEQ30_28760 [ASF10679.1]; CEQ30_13415 [ASF08185.1]
CE4 (2): CEQ30_32515 [ASF11286.1]; CEQ30_32235 [ASF11237.1]
CE5 (1): CEQ30_11880 [ASF07950.1]
CE9 (1): CEQ30_32345 [ASF11256.1]
CE14 (2): CEQ30_35860 (MshB) [ASF11830.1]; CEQ30_35365 (McA) (fragment) [ASF11748.1]
AA10 (1): CEQ30_14835 [ASF08426.2]
CBM48+GH13 (2): CEQ30_17070 (GlgX) [ASF08796.1]; CEQ30_23050 [ASF09768.1]
CBM50 (1): CEQ30_34070 [ASF11538.1]
CBM63 (1): CEQ30_11905 [ASF07953.1]

Together, these records describe Nocardia brasiliensis FDAARGOS_352.